Organism: Actinoplanes regularis. Proteins placed by automatic annotation (unreviewed entries).

Sub-pathway: carbamoyl phosphate from L-arginine
Step 1 of 2: arginine deiminase (EC 3.5.3.6). Genes: arcA (SAMN06264365_108259, A0A239B2Q8), arcA (SAMN06264365_12652, A0A239HWF1)
  L-arginine + H2O = L-citrulline + NH4(+) [RHEA:19597]

Pathway: L-arginine degradation via ADI pathway (amino-acid degradation) in Actinoplanes regularis.
